L-serine biosynthesis in Algoriphagus hitonicola

Class: Amino-acid biosynthesis. Proteins placed by automatic annotation (unreviewed entries).

Sub-pathway: L-serine from 3-phospho-D-glycerate
Step 1 of 3: phosphoglycerate dehydrogenase (EC 1.1.1.95); 2-oxoglutarate reductase (EC 1.1.1.399). Genes: SAMN04487988_103125 (A0A1I2R8Q6)
  (2R)-3-phosphoglycerate + NAD(+) = 3-phosphooxypyruvate + NADH + H(+) [RHEA:12641]
  (R)-2-hydroxyglutarate + NAD(+) = 2-oxoglutarate + NADH + H(+) [RHEA:49612]
